OBART07G25780 targets (part 1 of 7)
Oryza barthii, PlantRegMap

Method: promoter scan with the factor's binding motif, no further support

Genes with the motif in their promoter (12493):
C20ox2, COQ5, COQ6, EIF6, EPlOBAG00000000015, EPlOBAG00000000029, EPlOBAG00000000045, EPlOBAG00000000053, EPlOBAG00000000070, EPlOBAG00000000076, EPlOBAG00000000077, EPlOBAG00000000078, EPlOBAG00000000086, EPlOBAG00000000093, EPlOBAG00000000095, EPlOBAG00000000097, EPlOBAG00000000101, EPlOBAG00000000119, EPlOBAG00000000139, EPlOBAG00000000173, EPlOBAG00000000205, EPlOBAG00000000206, EPlOBAG00000000221, EPlOBAG00000000223, EPlOBAG00000000226,
EPlOBAG00000000227, EPlOBAG00000000228, EPlOBAG00000000229, EPlOBAG00000000230, EPlOBAG00000000231, EPlOBAG00000000232, EPlOBAG00000000233, EPlOBAG00000000235, EPlOBAG00000000236, EPlOBAG00000000238, EPlOBAG00000000239, EPlOBAG00000000240, EPlOBAG00000000241, EPlOBAG00000000243, EPlOBAG00000000244, EPlOBAG00000000245, EPlOBAG00000000251, EPlOBAG00000000253, EPlOBAG00000000263, EPlOBAG00000000285, EPlOBAG00000000306, EPlOBAG00000000319, EPlOBAG00000000321, EPlOBAG00000000342, EPlOBAG00000000348,
EPlOBAG00000000359, EPlOBAG00000000365, EPlOBAG00000000371, EPlOBAG00000000380, EPlOBAG00000000395, EPlOBAG00000000404, EPlOBAG00000000406, EPlOBAG00000000409, EPlOBAG00000000415, EPlOBAG00000000427, EPlOBAG00000000430, EPlOBAG00000000432, EPlOBAG00000000433, EPlOBAG00000000438, EPlOBAG00000000439, EPlOBAG00000000441, EPlOBAG00000000445, EPlOBAG00000000448, EPlOBAG00000000465, EPlOBAG00000000470, EPlOBAG00000000473, EPlOBAG00000000483, EPlOBAG00000000492, EPlOBAG00000000494, EPlOBAG00000000495,
EPlOBAG00000000504, EPlOBAG00000000507, EPlOBAG00000000517, EPlOBAG00000000526, EPlOBAG00000000568, EPlOBAG00000000593, EPlOBAG00000000604, EPlOBAG00000000612, EPlOBAG00000000679, EPlOBAG00000000710, EPlOBAG00000000712, EPlOBAG00000000756, EPlOBAG00000000808, EPlOBAG00000000815, EPlOBAG00000000817, EPlOBAG00000000861, EPlOBAG00000000882, EPlOBAG00000000912, EPlOBAG00000001050, EPlOBAG00000001079, EPlOBAG00000001152, EPlOBAG00000001235, EPlOBAG00000001287, EPlOBAG00000001299, EPlOBAG00000001333,
EPlOBAG00000001347, EPlOBAG00000001376, EPlOBAG00000001379, EPlOBAG00000001384, EPlOBAG00000001390, EPlOBAG00000001410, EPlOBAG00000001416, EPlOBAG00000001438, EPlOBAG00000001440, EPlOBAG00000001490, EPlOBAG00000001497, EPlOBAG00000001522, EPlOBAG00000001547, EPlOBAG00000001558, EPlOBAG00000001636, EPlOBAG00000001735, EPlOBAG00000001862, EPlOBAG00000001864, EPlOBAG00000001872, EPlOBAG00000001889, EPlOBAG00000001921, EPlOBAG00000001928, EPlOBAG00000001946, EPlOBAG00000001949, EPlOBAG00000001950,
EPlOBAG00000001953, EPlOBAG00000001957, EPlOBAG00000001958, EPlOBAG00000001959, EPlOBAG00000001989, EPlOBAG00000002002, EPlOBAG00000002062, EPlOBAG00000002087, EPlOBAG00000002090, EPlOBAG00000002092, EPlOBAG00000002103, EPlOBAG00000002147, EPlOBAG00000002152, EPlOBAG00000002171, EPlOBAG00000002178, EPlOBAG00000002187, EPlOBAG00000002191, EPlOBAG00000002194, EPlOBAG00000002196, EPlOBAG00000002198, EPlOBAG00000002199, EPlOBAG00000002210, EPlOBAG00000002211, EPlOBAG00000002229, EPlOBAG00000002230,
EPlOBAG00000002235, EPlOBAG00000002256, EPlOBAG00000002260, EPlOBAG00000002265, EPlOBAG00000002270, EPlOBAG00000002298, EPlOBAG00000002314, EPlOBAG00000002319, EPlOBAG00000002322, EPlOBAG00000002325, EPlOBAG00000002333, EPlOBAG00000002358, EPlOBAG00000002367, EPlOBAG00000002386, EPlOBAG00000002407, EPlOBAG00000002420, EPlOBAG00000002429, EPlOBAG00000002437, EPlOBAG00000002443, EPlOBAG00000002455, EPlOBAG00000002470, EPlOBAG00000002485, EPlOBAG00000002506, EPlOBAG00000002529, EPlOBAG00000002539,
EPlOBAG00000002547, EPlOBAG00000002549, EPlOBAG00000002556, EPlOBAG00000002561, EPlOBAG00000002562, EPlOBAG00000002568, EPlOBAG00000002574, EPlOBAG00000002581, EPlOBAG00000002605, EPlOBAG00000002621, EPlOBAG00000002633, EPlOBAG00000002639, EPlOBAG00000002648, EPlOBAG00000002653, EPlOBAG00000002676, EPlOBAG00000002684, EPlOBAG00000002709, EPlOBAG00000002720, EPlOBAG00000002740, EPlOBAG00000002743, EPlOBAG00000002759, EPlOBAG00000002764, EPlOBAG00000002805, EPlOBAG00000002811, GCP1,
LIP1P, LSM4, LSM5, LSM8, MCM7, MED10, MED11, MED18, MED20, MED4, MED6, MENG, MLO, MOCS3, NBP35, OBART01G00020, OBART01G00030, OBART01G00070, OBART01G00110, OBART01G00150, OBART01G00220, OBART01G00250, OBART01G00270, OBART01G00330, OBART01G00380,
OBART01G00430, OBART01G00460, OBART01G00470, OBART01G00510, OBART01G00530, OBART01G00600, OBART01G00610, OBART01G00640, OBART01G00670, OBART01G00770, OBART01G00830, OBART01G00880, OBART01G00890, OBART01G00940, OBART01G00950, OBART01G00970, OBART01G00980, OBART01G01160, OBART01G01180, OBART01G01190, OBART01G01230, OBART01G01280, OBART01G01290, OBART01G01310, OBART01G01340,
OBART01G01350, OBART01G01370, OBART01G01390, OBART01G01400, OBART01G01430, OBART01G01460, OBART01G01470, OBART01G01480, OBART01G01490, OBART01G01500, OBART01G01510, OBART01G01530, OBART01G01550, OBART01G01560, OBART01G01600, OBART01G01610, OBART01G01690, OBART01G01710, OBART01G01760, OBART01G01790, OBART01G01800, OBART01G01820, OBART01G01850, OBART01G01860, OBART01G01900,
OBART01G01930, OBART01G01950, OBART01G01960, OBART01G01970, OBART01G02010, OBART01G02050, OBART01G02070, OBART01G02160, OBART01G02170, OBART01G02230, OBART01G02260, OBART01G02310, OBART01G02360, OBART01G02440, OBART01G02460, OBART01G02500, OBART01G02520, OBART01G02540, OBART01G02570, OBART01G02580, OBART01G02590, OBART01G02640, OBART01G02650, OBART01G02680, OBART01G02690,
OBART01G02750, OBART01G02760, OBART01G02770, OBART01G02780, OBART01G02790, OBART01G02800, OBART01G02870, OBART01G02890, OBART01G02910, OBART01G02940, OBART01G02970, OBART01G03060, OBART01G03070, OBART01G03080, OBART01G03090, OBART01G03150, OBART01G03170, OBART01G03270, OBART01G03330, OBART01G03380, OBART01G03390, OBART01G03400, OBART01G03430, OBART01G03450, OBART01G03460,
OBART01G03480, OBART01G03520, OBART01G03560, OBART01G03570, OBART01G03580, OBART01G03640, OBART01G03650, OBART01G03670, OBART01G03690, OBART01G03710, OBART01G03730, OBART01G03740, OBART01G03750, OBART01G03760, OBART01G03770, OBART01G03780, OBART01G03790, OBART01G03810, OBART01G03820, OBART01G03830, OBART01G03840, OBART01G03870, OBART01G03880, OBART01G03940, OBART01G03960,
OBART01G03970, OBART01G04010, OBART01G04040, OBART01G04080, OBART01G04100, OBART01G04110, OBART01G04130, OBART01G04140, OBART01G04160, OBART01G04170, OBART01G04180, OBART01G04190, OBART01G04200, OBART01G04210, OBART01G04290, OBART01G04330, OBART01G04350, OBART01G04400, OBART01G04410, OBART01G04440, OBART01G04450, OBART01G04480, OBART01G04490, OBART01G04500, OBART01G04540,
OBART01G04590, OBART01G04620, OBART01G04630, OBART01G04680, OBART01G04690, OBART01G04780, OBART01G04790, OBART01G04800, OBART01G04810, OBART01G04860, OBART01G04870, OBART01G04960, OBART01G04970, OBART01G05000, OBART01G05040, OBART01G05070, OBART01G05080, OBART01G05100, OBART01G05140, OBART01G05190, OBART01G05200, OBART01G05210, OBART01G05220, OBART01G05230, OBART01G05250,
OBART01G05270, OBART01G05290, OBART01G05300, OBART01G05310, OBART01G05340, OBART01G05350, OBART01G05370, OBART01G05410, OBART01G05430, OBART01G05450, OBART01G05460, OBART01G05470, OBART01G05520, OBART01G05530, OBART01G05550, OBART01G05580, OBART01G05590, OBART01G05620, OBART01G05650, OBART01G05670, OBART01G05690, OBART01G05700, OBART01G05710, OBART01G05730, OBART01G05740,
OBART01G05750, OBART01G05780, OBART01G05800, OBART01G05810, OBART01G05820, OBART01G05830, OBART01G05890, OBART01G05900, OBART01G05910, OBART01G05940, OBART01G05980, OBART01G06000, OBART01G06040, OBART01G06080, OBART01G06090, OBART01G06100, OBART01G06120, OBART01G06140, OBART01G06150, OBART01G06180, OBART01G06190, OBART01G06200, OBART01G06220, OBART01G06260, OBART01G06270,
OBART01G06280, OBART01G06330, OBART01G06350, OBART01G06370, OBART01G06380, OBART01G06390, OBART01G06400, OBART01G06410, OBART01G06420, OBART01G06460, OBART01G06490, OBART01G06500, OBART01G06530, OBART01G06540, OBART01G06580, OBART01G06600, OBART01G06610, OBART01G06630, OBART01G06650, OBART01G06690, OBART01G06700, OBART01G06710, OBART01G06720, OBART01G06730, OBART01G06780,
OBART01G06820, OBART01G06840, OBART01G06930, OBART01G06950, OBART01G07040, OBART01G07100, OBART01G07110, OBART01G07120, OBART01G07130, OBART01G07180, OBART01G07220, OBART01G07240, OBART01G07270, OBART01G07290, OBART01G07360, OBART01G07430, OBART01G07440, OBART01G07480, OBART01G07510, OBART01G07550, OBART01G07600, OBART01G07610, OBART01G07660, OBART01G07710, OBART01G07770,
OBART01G07780, OBART01G07790, OBART01G07800, OBART01G07810, OBART01G07910, OBART01G07940, OBART01G08020, OBART01G08050, OBART01G08070, OBART01G08110, OBART01G08120, OBART01G08130, OBART01G08150, OBART01G08160, OBART01G08170, OBART01G08180, OBART01G08190, OBART01G08250, OBART01G08260, OBART01G08320, OBART01G08340, OBART01G08360, OBART01G08410, OBART01G08440, OBART01G08460,
OBART01G08480, OBART01G08620, OBART01G08630, OBART01G08640, OBART01G08700, OBART01G08740, OBART01G08760, OBART01G08790, OBART01G08830, OBART01G08850, OBART01G08880, OBART01G08900, OBART01G08930, OBART01G08980, OBART01G08990, OBART01G09010, OBART01G09020, OBART01G09030, OBART01G09040, OBART01G09060, OBART01G09090, OBART01G09100, OBART01G09120, OBART01G09130, OBART01G09140,
OBART01G09160, OBART01G09170, OBART01G09180, OBART01G09230, OBART01G09240, OBART01G09250, OBART01G09280, OBART01G09290, OBART01G09310, OBART01G09460, OBART01G09490, OBART01G09520, OBART01G09560, OBART01G09570, OBART01G09580, OBART01G09610, OBART01G09620, OBART01G09640, OBART01G09650, OBART01G09690, OBART01G09750, OBART01G09760, OBART01G09780, OBART01G09790, OBART01G09840,
OBART01G09850, OBART01G09890, OBART01G09920, OBART01G09930, OBART01G09960, OBART01G10000, OBART01G10010, OBART01G10020, OBART01G10030, OBART01G10040, OBART01G10100, OBART01G10110, OBART01G10130, OBART01G10150, OBART01G10180, OBART01G10190, OBART01G10200, OBART01G10260, OBART01G10270, OBART01G10280, OBART01G10290, OBART01G10300, OBART01G10330, OBART01G10380, OBART01G10420,
OBART01G10430, OBART01G10440, OBART01G10480, OBART01G10490, OBART01G10510, OBART01G10550, OBART01G10570, OBART01G10630, OBART01G10640, OBART01G10650, OBART01G10660, OBART01G10740, OBART01G10780, OBART01G10850, OBART01G10860, OBART01G10890, OBART01G10910, OBART01G10930, OBART01G10950, OBART01G10960, OBART01G10990, OBART01G11000, OBART01G11030, OBART01G11060, OBART01G11070,
OBART01G11080, OBART01G11090, OBART01G11110, OBART01G11130, OBART01G11140, OBART01G11150, OBART01G11160, OBART01G11170, OBART01G11220, OBART01G11260, OBART01G11280, OBART01G11330, OBART01G11340, OBART01G11350, OBART01G11390, OBART01G11440, OBART01G11470, OBART01G11480, OBART01G11530, OBART01G11550, OBART01G11560, OBART01G11590, OBART01G11610, OBART01G11650, OBART01G11720,
OBART01G11760, OBART01G11810, OBART01G11820, OBART01G11860, OBART01G11900, OBART01G11920, OBART01G11930, OBART01G11970, OBART01G12050, OBART01G12070, OBART01G12090, OBART01G12100, OBART01G12110, OBART01G12130, OBART01G12160, OBART01G12180, OBART01G12190, OBART01G12200, OBART01G12250, OBART01G12270, OBART01G12290, OBART01G12300, OBART01G12390, OBART01G12410, OBART01G12440,
OBART01G12450, OBART01G12480, OBART01G12490, OBART01G12500, OBART01G12510, OBART01G12610, OBART01G12670, OBART01G12730, OBART01G12770, OBART01G12840, OBART01G12870, OBART01G12890, OBART01G12900, OBART01G12930, OBART01G12990, OBART01G13010, OBART01G13040, OBART01G13050, OBART01G13090, OBART01G13150, OBART01G13200, OBART01G13240, OBART01G13250, OBART01G13280, OBART01G13360,
OBART01G13400, OBART01G13420, OBART01G13450, OBART01G13470, OBART01G13480, OBART01G13590, OBART01G13600, OBART01G13700, OBART01G13720, OBART01G13730, OBART01G13740, OBART01G13750, OBART01G13760, OBART01G13810, OBART01G13820, OBART01G13850, OBART01G13870, OBART01G13890, OBART01G13910, OBART01G13930, OBART01G13950, OBART01G14150, OBART01G14170, OBART01G14190, OBART01G14210,
OBART01G14230, OBART01G14250, OBART01G14310, OBART01G14320, OBART01G14380, OBART01G14470, OBART01G14480, OBART01G14490, OBART01G14570, OBART01G14620, OBART01G14650, OBART01G14670, OBART01G14700, OBART01G14790, OBART01G14800, OBART01G14880, OBART01G14890, OBART01G14900, OBART01G14930, OBART01G14950, OBART01G14990, OBART01G15000, OBART01G15030, OBART01G15160, OBART01G15200,
OBART01G15210, OBART01G15260, OBART01G15300, OBART01G15320, OBART01G15330, OBART01G15340, OBART01G15350, OBART01G15360, OBART01G15380, OBART01G15420, OBART01G15430, OBART01G15480, OBART01G15490, OBART01G15550, OBART01G15720, OBART01G15740, OBART01G15760, OBART01G15770, OBART01G15800, OBART01G15830, OBART01G15840, OBART01G15920, OBART01G15940, OBART01G15960, OBART01G15970,
OBART01G15980, OBART01G15990, OBART01G16000, OBART01G16010, OBART01G16040, OBART01G16060, OBART01G16140, OBART01G16210, OBART01G16220, OBART01G16240, OBART01G16260, OBART01G16270, OBART01G16340, OBART01G16350, OBART01G16400, OBART01G16430, OBART01G16460, OBART01G16540, OBART01G16600, OBART01G16610, OBART01G16630, OBART01G16740, OBART01G16760, OBART01G16800, OBART01G16860,
OBART01G16940, OBART01G16980, OBART01G17080, OBART01G17130, OBART01G17150, OBART01G17170, OBART01G17210, OBART01G17220, OBART01G17230, OBART01G17250, OBART01G17310, OBART01G17340, OBART01G17350, OBART01G17450, OBART01G17460, OBART01G17550, OBART01G17610, OBART01G17660, OBART01G17670, OBART01G17710, OBART01G17810, OBART01G17830, OBART01G17840, OBART01G17880, OBART01G17900,
OBART01G17910, OBART01G17950, OBART01G18070, OBART01G18120, OBART01G18140, OBART01G18170, OBART01G18210, OBART01G18230, OBART01G18270, OBART01G18280, OBART01G18310, OBART01G18360, OBART01G18370, OBART01G18520, OBART01G18540, OBART01G18600, OBART01G18640, OBART01G18710, OBART01G18720, OBART01G18770, OBART01G18780, OBART01G18790, OBART01G18810, OBART01G18820, OBART01G18830,
OBART01G18900, OBART01G18910, OBART01G18920, OBART01G18940, OBART01G18960, OBART01G18980, OBART01G19000, OBART01G19030, OBART01G19040, OBART01G19070, OBART01G19080, OBART01G19090, OBART01G19100, OBART01G19130, OBART01G19140, OBART01G19170, OBART01G19200, OBART01G19220, OBART01G19260, OBART01G19290, OBART01G19300, OBART01G19330, OBART01G19420, OBART01G19440, OBART01G19480,
OBART01G19510, OBART01G19520, OBART01G19550, OBART01G19560, OBART01G19570, OBART01G19610, OBART01G19640, OBART01G19650, OBART01G19660, OBART01G19730, OBART01G19750, OBART01G19780, OBART01G19790, OBART01G19810, OBART01G19870, OBART01G19880, OBART01G19910, OBART01G19960, OBART01G20010, OBART01G20080, OBART01G20090, OBART01G20120, OBART01G20140, OBART01G20160, OBART01G20170,
OBART01G20230, OBART01G20260, OBART01G20280, OBART01G20330, OBART01G20480, OBART01G20490, OBART01G20520, OBART01G20530, OBART01G20570, OBART01G20590, OBART01G20620, OBART01G20650, OBART01G20670, OBART01G20700, OBART01G20710, OBART01G20720, OBART01G20740, OBART01G20770, OBART01G20790, OBART01G20820, OBART01G20860, OBART01G20930, OBART01G20950, OBART01G20960, OBART01G21000,
OBART01G21010, OBART01G21020, OBART01G21060, OBART01G21070, OBART01G21090, OBART01G21110, OBART01G21120, OBART01G21130, OBART01G21140, OBART01G21160, OBART01G21170, OBART01G21200, OBART01G21230, OBART01G21240, OBART01G21300, OBART01G21310, OBART01G21330, OBART01G21370, OBART01G21400, OBART01G21430, OBART01G21440, OBART01G21470, OBART01G21540, OBART01G21570, OBART01G21620,
OBART01G21640, OBART01G21660, OBART01G21690, OBART01G21700, OBART01G21740, OBART01G21820, OBART01G21900, OBART01G21940, OBART01G21970, OBART01G21980, OBART01G21990, OBART01G22010, OBART01G22020, OBART01G22120, OBART01G22130, OBART01G22150, OBART01G22230, OBART01G22290, OBART01G22310, OBART01G22360, OBART01G22380, OBART01G22390, OBART01G22420, OBART01G22440, OBART01G22480,
OBART01G22500, OBART01G22530, OBART01G22560, OBART01G22600, OBART01G22610, OBART01G22630, OBART01G22670, OBART01G22700, OBART01G22720, OBART01G22730, OBART01G22770, OBART01G22780, OBART01G22790, OBART01G22810, OBART01G22830, OBART01G22860, OBART01G22920, OBART01G22960, OBART01G23000, OBART01G23010, OBART01G23020, OBART01G23050, OBART01G23060, OBART01G23110, OBART01G23130,
OBART01G23170, OBART01G23180, OBART01G23210, OBART01G23230, OBART01G23260, OBART01G23270, OBART01G23280, OBART01G23300, OBART01G23340, OBART01G23350, OBART01G23360, OBART01G23430, OBART01G23440, OBART01G23460, OBART01G23510, OBART01G23520, OBART01G23610, OBART01G23650, OBART01G23670, OBART01G23680, OBART01G23730, OBART01G23760, OBART01G23770, OBART01G23790, OBART01G23800,
OBART01G23810, OBART01G23820, OBART01G23890, OBART01G23940, OBART01G24000, OBART01G24030, OBART01G24080, OBART01G24100, OBART01G24130, OBART01G24160, OBART01G24210, OBART01G24310, OBART01G24350, OBART01G24370, OBART01G24390, OBART01G24430, OBART01G24480, OBART01G24530, OBART01G24570, OBART01G24600, OBART01G24650, OBART01G24690, OBART01G24710, OBART01G24730, OBART01G24790,
OBART01G24900, OBART01G24910, OBART01G24990, OBART01G25010, OBART01G25030, OBART01G25040, OBART01G25050, OBART01G25090, OBART01G25100, OBART01G25110, OBART01G25160, OBART01G25170, OBART01G25190, OBART01G25200, OBART01G25250, OBART01G25330, OBART01G25340, OBART01G25350, OBART01G25410, OBART01G25420, OBART01G25430, OBART01G25460, OBART01G25470, OBART01G25510, OBART01G25550,
OBART01G25560, OBART01G25620, OBART01G25650, OBART01G25700, OBART01G25710, OBART01G25760, OBART01G25780, OBART01G25800, OBART01G25890, OBART01G25910, OBART01G25970, OBART01G26000, OBART01G26010, OBART01G26040, OBART01G26070, OBART01G26080, OBART01G26090, OBART01G26140, OBART01G26150, OBART01G26160, OBART01G26180, OBART01G26230, OBART01G26260, OBART01G26270, OBART01G26290,
OBART01G26320, OBART01G26410, OBART01G26520, OBART01G26550, OBART01G26560, OBART01G26590, OBART01G26600, OBART01G26740, OBART01G26820, OBART01G26830, OBART01G26840, OBART01G26860, OBART01G26890, OBART01G26920, OBART01G26950, OBART01G26990, OBART01G27010, OBART01G27070, OBART01G27220, OBART01G27230, OBART01G27300, OBART01G27310, OBART01G27340, OBART01G27360, OBART01G27390,
OBART01G27400, OBART01G27430, OBART01G27450, OBART01G27500, OBART01G27510, OBART01G27530, OBART01G27540, OBART01G27640, OBART01G27770, OBART01G27810, OBART01G27940, OBART01G27960, OBART01G27970, OBART01G28050, OBART01G28070, OBART01G28150, OBART01G28180, OBART01G28210, OBART01G28220, OBART01G28250, OBART01G28270, OBART01G28320, OBART01G28330, OBART01G28350, OBART01G28370,
OBART01G28430, OBART01G28450, OBART01G28460, OBART01G28610, OBART01G28620, OBART01G28670, OBART01G28700, OBART01G28750, OBART01G28780, OBART01G28810, OBART01G28860, OBART01G28950, OBART01G29030, OBART01G29060, OBART01G29090, OBART01G29190, OBART01G29200, OBART01G29230, OBART01G29240, OBART01G29280, OBART01G29290, OBART01G29300, OBART01G29310, OBART01G29380, OBART01G29410,
OBART01G29420, OBART01G29450, OBART01G29510, OBART01G29530, OBART01G29540, OBART01G29560, OBART01G29590, OBART01G29600, OBART01G29610, OBART01G29650, OBART01G29680, OBART01G29690, OBART01G29710, OBART01G29720, OBART01G29730, OBART01G29740, OBART01G29800, OBART01G29810, OBART01G29860, OBART01G29870, OBART01G29890, OBART01G29930, OBART01G29940, OBART01G29950, OBART01G29970,
OBART01G29990, OBART01G30010, OBART01G30050, OBART01G30100, OBART01G30110, OBART01G30140, OBART01G30220, OBART01G30240, OBART01G30260, OBART01G30270, OBART01G30320, OBART01G30340, OBART01G30360, OBART01G30400, OBART01G30420, OBART01G30430, OBART01G30460, OBART01G30500, OBART01G30590, OBART01G30650, OBART01G30700, OBART01G30710, OBART01G30790, OBART01G30850, OBART01G30870,
OBART01G30890, OBART01G30970, OBART01G30980, OBART01G30990, OBART01G31030, OBART01G31040, OBART01G31050, OBART01G31060, OBART01G31070, OBART01G31080, OBART01G31090, OBART01G31110, OBART01G31120, OBART01G31130, OBART01G31150, OBART01G31180, OBART01G31190, OBART01G31210, OBART01G31270, OBART01G31280, OBART01G31320, OBART01G31330, OBART01G31390, OBART01G31450, OBART01G31460,
OBART01G31550, OBART01G31580, OBART01G31670, OBART01G31680, OBART01G31780, OBART01G31840, OBART01G31890, OBART01G31900, OBART01G31910, OBART01G31930, OBART01G32000, OBART01G32040, OBART01G32060, OBART01G32070, OBART01G32080, OBART01G32100, OBART01G32130, OBART01G32140, OBART01G32190, OBART01G32200, OBART01G32210, OBART01G32220, OBART01G32250, OBART01G32270, OBART01G32290,
OBART01G32330, OBART01G32340, OBART01G32420, OBART01G32460, OBART01G32490, OBART01G32510, OBART01G32540, OBART01G32590, OBART01G32660, OBART01G32680, OBART01G32710, OBART01G32720, OBART01G32730, OBART01G32740, OBART01G32820, OBART01G32880, OBART01G32890, OBART01G32900, OBART01G32940, OBART01G32960, OBART01G32980, OBART01G33000, OBART01G33060, OBART01G33100, OBART01G33150,
OBART01G33160, OBART01G33210, OBART01G33280, OBART01G33290, OBART01G33320, OBART01G33330, OBART01G33360, OBART01G33380, OBART01G33400, OBART01G33410, OBART01G33430, OBART01G33490, OBART01G33610, OBART01G33660, OBART01G33690, OBART01G33710, OBART01G33740, OBART01G33760, OBART01G33780, OBART01G33860, OBART01G33910, OBART01G33940, OBART01G33950, OBART01G34030, OBART01G34110,
OBART01G34130, OBART01G34140, OBART01G34180, OBART01G34190, OBART01G34200, OBART01G34260, OBART01G34280, OBART01G34290, OBART01G34300, OBART01G34310, OBART01G34340, OBART01G34370, OBART01G34420, OBART01G34430, OBART01G34470, OBART01G34500, OBART01G34510, OBART01G34530, OBART01G34540, OBART01G34550, OBART01G34560, OBART01G34570, OBART01G34620, OBART01G34680, OBART01G34710,
OBART01G34740, OBART01G34750, OBART01G34760, OBART01G34770, OBART01G34940, OBART01G34950, OBART01G34960, OBART01G34970, OBART01G34990, OBART01G35000, OBART01G35010, OBART01G35030, OBART01G35040, OBART01G35060, OBART01G35100, OBART01G35110, OBART01G35120, OBART01G35150, OBART01G35250, OBART01G35340, OBART01G35360, OBART01G35400, OBART01G35430, OBART01G35450, OBART01G35530,
OBART01G35590, OBART01G35640, OBART01G35670, OBART01G35790, OBART01G35840, OBART01G35880, OBART01G35900, OBART01G35930, OBART01G35980, OBART01G35990, OBART01G36000, OBART01G36010, OBART01G36020, OBART01G36070, OBART01G36080, OBART01G36120, OBART01G36150, OBART01G36160, OBART01G36180, OBART01G36200, OBART01G36290, OBART01G36300, OBART01G36310, OBART01G36340, OBART01G36410,
OBART01G36430, OBART01G36440, OBART01G36490, OBART01G36530, OBART01G36570, OBART01G36610, OBART01G36630, OBART01G36700, OBART01G36720, OBART01G36730, OBART01G36880, OBART01G36890, OBART01G36900, OBART01G36920, OBART01G36940, OBART01G36950, OBART01G36960, OBART01G36980, OBART01G37000, OBART01G37010, OBART01G37030, OBART01G37040, OBART01G37080, OBART01G37140, OBART01G37150,
OBART01G37160, OBART01G37190, OBART01G37200, OBART01G37230, OBART01G37250, OBART01G37270, OBART01G37380, OBART01G37390, OBART01G37430, OBART01G37450, OBART01G37460, OBART01G37500, OBART01G37510, OBART01G37520, OBART01G37540, OBART01G37620, OBART01G37640, OBART01G37660, OBART01G37810, OBART01G37840, OBART01G37900, OBART01G37930, OBART01G37940, OBART01G37950, OBART01G38060,
OBART01G38090, OBART01G38130, OBART01G38140, OBART01G38170, OBART01G38180, OBART01G38210, OBART01G38230, OBART01G38250, OBART01G38300, OBART01G38410, OBART01G38490, OBART01G38580, OBART01G38590, OBART01G38610, OBART01G38650, OBART01G38660, OBART01G38670, OBART01G38680, OBART01G38740, OBART01G38750, OBART01G38820, OBART01G38840, OBART01G38860, OBART01G38870, OBART01G38900,
OBART01G38910, OBART01G38920, OBART01G38930, OBART01G39000, OBART01G39010, OBART01G39050, OBART01G39070, OBART01G39090, OBART01G39120, OBART01G39130, OBART01G39140, OBART01G39230, OBART01G39270, OBART01G39300, OBART01G39310, OBART01G39330, OBART01G39340, OBART01G39360, OBART01G39380, OBART01G39410, OBART01G39440, OBART01G39460, OBART01G39480, OBART01G39510, OBART01G39590,
OBART01G39610, OBART01G39620, OBART01G39630, OBART01G39640, OBART01G39670, OBART01G39690, OBART01G39730, OBART01G39770, OBART01G39780, OBART01G39790, OBART01G39800, OBART01G39820, OBART01G39850, OBART01G39880, OBART01G39900, OBART01G39930, OBART01G39940, OBART01G39960, OBART01G40030, OBART01G40070, OBART01G40140, OBART01G40220, OBART01G40270, OBART01G40340, OBART01G40350,
OBART01G40360, OBART01G40370, OBART01G40390, OBART01G40400, OBART01G40520, OBART01G40530, OBART01G40560, OBART01G40570, OBART01G40650, OBART01G40660, OBART01G40670, OBART01G40680, OBART01G40700, OBART01G40710, OBART01G40730, OBART01G40750, OBART01G40760, OBART01G40770, OBART01G40800, OBART01G40820, OBART01G40850, OBART01G40880, OBART01G40900, OBART01G40910, OBART01G40930,
OBART01G41020, OBART01G41030, OBART01G41070, OBART01G41080, OBART01G41110, OBART01G41120, OBART01G41160, OBART01G41210, OBART01G41220, OBART01G41260, OBART01G41270, OBART01G41290, OBART01G41300, OBART01G41310, OBART01G41370, OBART01G41390, OBART01G41400, OBART01G41410, OBART01G41430, OBART01G41440, OBART01G41450, OBART01G41460, OBART01G41510, OBART01G41530, OBART01G41650,
OBART01G41660, OBART01G41670, OBART01G41680, OBART01G41700, OBART01G41710, OBART01G41740, OBART01G41770, OBART01G41780, OBART01G41800, OBART01G41830, OBART01G41880, OBART01G41910, OBART01G41920, OBART01G41950, OBART01G41990, OBART01G42000, OBART01G42010, OBART01G42050, OBART01G42080, OBART01G42090, OBART01G42100, OBART01G42140, OBART01G42150, OBART01G42230, OBART01G42250,
OBART01G42280, OBART01G42300, OBART01G42340, OBART01G42350, OBART01G42380, OBART01G42410, OBART01G42430, OBART01G42440, OBART01G42450, OBART01G42460, OBART01G42490, OBART01G42520, OBART01G42550, OBART01G42590, OBART01G42600, OBART01G42620, OBART01G42630, OBART01G42650, OBART01G42660, OBART01G42670, OBART01G42700, OBART01G42710, OBART01G42720, OBART01G42740, OBART01G42770,
OBART01G42810, OBART01G42820, OBART01G42830, OBART01G42850, OBART01G42900, OBART01G42920, OBART01G42930, OBART01G42960, OBART01G42990, OBART01G43020, OBART01G43070, OBART01G43120, OBART01G43130, OBART01G43140, OBART01G43170, OBART01G43200, OBART01G43210, OBART01G43270, OBART01G43280, OBART01G43290, OBART01G43360, OBART01G43400, OBART01G43450, OBART01G43510, OBART01G43520,
OBART01G43540, OBART01G43560, OBART01G43590, OBART01G43630, OBART01G43650, OBART01G43720, OBART01G43760, OBART01G43810, OBART01G43820, OBART01G43850, OBART01G43880, OBART01G43940, OBART01G43950, OBART01G43960, OBART01G43970, OBART01G43980, OBART01G44000, OBART01G44010, OBART01G44030, OBART01G44100, OBART01G44130, OBART01G44140, OBART01G44190, OBART01G44210, OBART01G44230,
OBART01G44260, OBART01G44280, OBART01G44320, OBART01G44330, OBART01G44340, OBART01G44370, OBART01G44380, OBART01G44410, OBART01G44420, OBART01G44440, OBART01G44470, OBART01G44500, OBART01G44510, OBART01G44520, OBART01G44540, OBART01G44580, OBART01G44590, OBART01G44680, OBART01G44690, OBART01G44700, OBART01G44720, OBART01G44730, OBART01G44740, OBART01G44760, OBART01G44790,
OBART01G44800, OBART01G44810, OBART01G44820, OBART01G44880, OBART01G44960, OBART01G44970, OBART01G44980, OBART01G44990, OBART01G45000, OBART01G45010, OBART01G45060, OBART01G45070, OBART01G45080, OBART01G45090, OBART01G45120, OBART01G45160, OBART01G45170, OBART01G45180, OBART01G45190, OBART01G45210, OBART01G45230, OBART01G45240, OBART01G45250, OBART01G45260, OBART01G45280,
OBART01G45330, OBART01G45340, OBART01G45410, OBART01G45420, OBART01G45430, OBART01G45450, OBART01G45470, OBART01G45480, OBART01G45490, OBART01G45570, OBART01G45580, OBART01G45620, OBART01G45660, OBART01G45670, OBART01G45740, OBART01G45770, OBART01G45780, OBART01G45790, OBART01G45800, OBART01G45840, OBART01G45870, OBART01G45890, OBART01G45930, OBART01G45940, OBART01G45950
